Organism: Certhia familiaris. Proteins placed by automatic annotation (unreviewed entries).

Sub-pathway: selenocysteinyl-tRNA(Sec) from L-seryl-tRNA(Sec) (archaeal/eukaryal route)
Step 2 of 2: O-phospho-L-seryl-tRNA(Sec):L-selenocysteinyl-tRNA synthase (EC 2.9.1.2). Genes: Sepsecs (CERFAM_R10423, A0A851RU96)
  O-phospho-L-seryl-tRNA(Sec) + selenophosphate + H2O = L-selenocysteinyl-tRNA(Sec) + 2 phosphate [RHEA:25041]

Pathway: selenocysteinyl-tRNA(Sec) biosynthesis (aminoacyl-trna biosynthesis) in Certhia familiaris.
